MapMan bin: Multi-process regulation > Rop-GTPase regulatory system > ROP GTPase effector activities > GTPase effector (RIP)
Species: Calamus simplicifolius
Database: MapMan bin assignment (PLAZA 5.0)
Identifier: 27.4.5.1
Parent bin: Multi-process regulation > Rop-GTPase regulatory system > ROP GTPase effector activities

Genes assigned to this bin (6):
CALSI_Maker00012354, CALSI_Maker00015879, CALSI_Maker00016273, CALSI_Maker00018919, CALSI_Maker00020858, CALSI_Maker00033344
